Malonyl-CoA biosynthesis in Herminiimonas arsenicoxydans

Class: Lipid metabolism. Proteins placed by automatic annotation (unreviewed entries).

Sub-pathway: malonyl-CoA from acetyl-CoA
Step 1 of 1: biotin carboxylase (EC 6.3.4.14). Genes: accC (HEAR2763, A4G8P3)
  N(6)-biotinyl-L-lysyl-[protein] + hydrogencarbonate + ATP = N(6)-carboxybiotinyl-L-lysyl-[protein] + ADP + phosphate + H(+) [RHEA:13501]
Step 1 of 1: acetyl-CoA carboxytransferase (EC 2.1.3.15). Genes: accD (HEAR1225, A4G4G4), accA (HEAR1288, A4G4M4)
  N(6)-carboxybiotinyl-L-lysyl-[protein] + acetyl-CoA = N(6)-biotinyl-L-lysyl-[protein] + malonyl-CoA [RHEA:54728]
